L-tryptophan biosynthesis in Methylorubrum salsuginis

Class: Amino-acid biosynthesis. Proteins placed by automatic annotation (unreviewed entries).

Sub-pathway: L-tryptophan from chorismate
Step 1 of 5: anthranilate synthase (EC 4.1.3.27). Genes: trpE (SAMN04488125_11210, A0A1I4GEX4)
  chorismate + L-glutamine = anthranilate + pyruvate + L-glutamate + H(+) [RHEA:21732]
Step 2 of 5: anthranilate phosphoribosyltransferase (EC 2.4.2.18). Genes: trpD (SAMN04488125_1128, A0A1I4GEP8)
  N-(5-phospho-beta-D-ribosyl)anthranilate + diphosphate = 5-phospho-alpha-D-ribose 1-diphosphate + anthranilate [RHEA:11768]
Step 3 of 5: phosphoribosylanthranilate isomerase (EC 5.3.1.24). Genes: trpF (SAMN04488125_11998, A0A1I4JAN8)
  N-(5-phospho-beta-D-ribosyl)anthranilate = 1-(2-carboxyphenylamino)-1-deoxy-D-ribulose 5-phosphate [RHEA:21540]
Step 4 of 5: indole-3-glycerol-phosphate synthase (EC 4.1.1.48). Genes: trpC (SAMN04488125_1127, A0A1I4GEM4)
  1-(2-carboxyphenylamino)-1-deoxy-D-ribulose 5-phosphate + H(+) = (1S,2R)-1-C-(indol-3-yl)glycerol 3-phosphate + CO2 + H2O [RHEA:23476]
Step 5 of 5: tryptophan synthase (EC 4.2.1.20). Genes: trpA (SAMN04488125_10865, A0A1I4EMI1), trpB (SAMN04488125_11999, A0A1I4JAT6)
  (1S,2R)-1-C-(indol-3-yl)glycerol 3-phosphate + L-serine = D-glyceraldehyde 3-phosphate + L-tryptophan + H2O [RHEA:10532]
